Pathway: Glutathione metabolism - Allofrancisella guangzhouensis
KEGG pathway fgu00480
Organism: Allofrancisella guangzhouensis (Prokaryotes > Bacteria > other Gammaproteobacteria > Allofrancisella)
The steps and any description are KEGG's general ones. This genome's genes are matched to them by orthology.
Only part of this genome's gene assignments is listed here.
Class: Metabolism > Metabolism of other amino acids

[Reactions]
* 5-Oxoproline => L-Glutamate. ATP + 5-Oxoproline + 2 H2O <=> ADP + Orthophosphate + L-Glutamate (R00251, EC 3.5.2.9). Catalysed by 5-oxoprolinase (ATP-hydrolysing) subunit B: SD28_00955.
* Cys-Gly => Glycine + L-Cysteine. Cys-Gly + H2O <=> L-Cysteine + Glycine (R00899, EC 3.4.11.1). Catalysed by leucyl aminopeptidase: SD28_05395.
* R-S-Cysteinylglycine => S-Substituted L-cysteine + Glycine. R-S-Cysteinylglycine + H2O <=> S-Substituted L-cysteine + Glycine (R04951, EC 3.4.11.1). Catalysed by leucyl aminopeptidase: SD28_05395.
* NADP+ => NADPH. Isocitrate + NADP+ <=> 2-Oxoglutarate + CO2 + NADPH + H+ (R00267, EC 1.1.1.42). Catalysed by isocitrate dehydrogenase: SD28_06810.
